# C5-Branched dibasic acid metabolism - Pseudomonas luteola
KEGG pathway plul00660
Organism: Pseudomonas luteola (Prokaryotes > Bacteria > other Gammaproteobacteria > Pseudomonas)
Derived from the reference map by orthology, which does not show that the pathway is active here.
Class: Metabolism > Carbohydrate metabolism

[Isoleucine biosynthesis, pyruvate => 2-oxobutanoate (module M00535, partly present)]
1) Pyruvate => (R)-2-Methylmalate. Reaction R07399. No gene is listed for this step.
2) (R)-2-Methylmalate <=> 2-Methylmaleate. (R)-2-Methylmalate <=> 2-Methylmaleate + H2O (R03896, EC 4.2.1.35). Catalysed by 3-isopropylmalate/(R)-2-methylmalate dehydratase large subunit: leuC (FOB45_12265); 3-isopropylmalate/(R)-2-methylmalate dehydratase small subunit: leuD (FOB45_12270).
3) 2-Methylmaleate <=> D-erythro-3-Methylmalate. 2-Methylmaleate + H2O <=> D-erythro-3-Methylmalate (R03898, EC 4.2.1.35). Catalysed by 3-isopropylmalate/(R)-2-methylmalate dehydratase large subunit: leuC; 3-isopropylmalate/(R)-2-methylmalate dehydratase small subunit: leuD.
4) D-erythro-3-Methylmalate <=> 2-Oxobutanoate. 2-Oxobutanoate + CO2 + NADH + H+ <=> D-erythro-3-Methylmalate + NAD+ (R00994, EC 1.1.1.85). Catalysed by 3-isopropylmalate dehydrogenase: leuB (FOB45_12280).

[Further reactions]
- Pyruvate => Parapyruvate. Parapyruvate <=> 2 Pyruvate (R00008, EC 4.1.3.17). Catalysed by 4-hydroxy-4-methyl-2-oxoglutarate aldolase: ligK (FOB45_15900).
- Pyruvate => (S)-2-Acetolactate. (S)-2-Acetolactate + CO2 <=> 2 Pyruvate (R00226, EC 2.2.1.6). Catalysed by acetolactate synthase I/II/III large subunit: FOB45_05770, FOB45_22770, FOB45_13155; acetolactate synthase I/III small subunit: ilvN (FOB45_22765).
- Itaconate <=> Itaconyl-CoA. ATP + Itaconate + CoA <=> ADP + Orthophosphate + Itaconyl-CoA (R02404, EC 6.2.1.5). Catalysed by succinyl-CoA synthetase alpha subunit: sucD (FOB45_17945); succinyl-CoA synthetase beta subunit: sucC (FOB45_17950).
- Itaconyl-CoA <=> Itaconate. Succinyl-CoA + Itaconate <=> Succinate + Itaconyl-CoA (R02407, EC 2.8.3.-). Catalysed by itaconate CoA-transferase: FOB45_04010.
- (3S)-Citramalyl-CoA <=> Pyruvate. (3S)-Citramalyl-CoA <=> Acetyl-CoA + Pyruvate (R00237, EC 4.1.3.25). Catalysed by (S)-citramalyl-CoA lyase: FOB45_02115, FOB45_04005.
- (3S)-Citramalyl-CoA <=> Itaconyl-CoA. (3S)-Citramalyl-CoA <=> Itaconyl-CoA + H2O (R02491, EC 4.2.1.56). Catalysed by itaconyl-CoA hydratase / mesaconyl-C4 CoA hydratase: FOB45_02105, FOB45_04025.
- (S)-2-Methylmalate <=> (3S)-Citramalyl-CoA. Succinyl-CoA + (S)-2-Methylmalate <=> Succinate + (3S)-Citramalyl-CoA (R03154, EC 2.8.3.22). Catalysed by itaconate CoA-transferase: FOB45_04010.
